A KEGG organism pathway
Organism: Arachis ipaensis (Eukaryotes > Plants > Eudicots > Pea family)
Genes are placed on KEGG's reference pathway by orthology. The organism may not use every step.

Genes
107631236: uncharacterized protein LOC107631236 [K07456]
107630398: single-stranded DNA-binding protein, mitochondrial [K03111]
PMS1 (107626136): DNA mismatch repair protein PMS1 isoform X1 [K10858]
MLH1 (107645074): DNA mismatch repair protein MLH1 isoform X3 [K08734]
MSH6 (107646082): DNA mismatch repair protein MSH6 [K08737]
MSH2 (107630408): DNA mismatch repair protein MSH2 [K08735]
MSH3 (107618836): DNA mismatch repair protein MSH3 [K08736]
MLH3 (107642502): DNA mismatch repair protein MLH3 isoform X1 [K08739]
RFC1 (107629993): replication factor C subunit 1 isoform X3 [K10754]
EMB1968 (107606030): replication factor C subunit 2 [K10755]
RFC2 (107631320): replication factor C subunit 2 [K10755]
107640143: uncharacterized protein LOC107640143 [K10756]
EMB2775 (107623337): replication factor C subunit 3 [K10756]
RFC3 (107606051): replication factor C subunit 3 [K10756]
110264216: replication factor C subunit 5-like [K10756]
107610722: proliferating cell nuclear antigen-like [K04802]
107645459: proliferating cell nuclear antigen [K04802]
107642092: exonuclease 1 [K10746; EC 3.1.-.-]
107634826: exonuclease 1 [K10746; EC 3.1.-.-]
107643496: replication protein A 70 kDa DNA-binding subunit A [K07466]
107642402: replication protein A 70 kDa DNA-binding subunit E [K07466]
107630489: replication protein A 70 kDa DNA-binding subunit A [K07466]
RPA70B (107634573): replication protein A 70 kDa DNA-binding subunit B isoform X1 [K07466]
107605148: replication protein A 32 kDa subunit A [K10739]
RPA32B (107642430): replication protein A 32 kDa subunit B [K10739]
107617824: replication protein A 14 kDa subunit B [K10740]
107604634: replication protein A 14 kDa subunit B [K10740]
107613572: DNA polymerase delta catalytic subunit [K02327; EC 2.7.7.7]
POLD2 (107645411): DNA polymerase delta small subunit isoform X1 [K02328]
POLD3 (107614100): DNA polymerase delta subunit 3 isoform X1 [K03504]
107631568: DNA polymerase delta subunit 4 isoform X1 [K03505]
107629273: DNA ligase 1 isoform X1 [K10747; EC 6.5.1.1, 6.5.1.6, 6.5.1.7]

This pathway is Mismatch repair - Arachis ipaensis.
KEGG pathway aip03430
Class: Genetic Information Processing > Replication and repair
